Riboflavin biosynthesis in Seongchinamella unica

Class: Cofactor biosynthesis. Proteins placed by automatic annotation (unreviewed entries).

Sub-pathway: 2-hydroxy-3-oxobutyl phosphate from D-ribulose 5-phosphate
Step 1 of 1: 3,4-dihydroxy-2-butanone-4-phosphate synthase (EC 4.1.99.12). Genes: ribB (E2F43_14495, A0A4R5LQG8), ribB (E2F43_11345, A0A4V2ZXC4)
  D-ribulose 5-phosphate = (2S)-2-hydroxy-3-oxobutyl phosphate + formate + H(+) [RHEA:18457]

Sub-pathway: 5-amino-6-(D-ribitylamino)uracil from GTP
Step 1 of 4: GTP cyclohydrolase II (EC 3.5.4.25). Genes: ribA (E2F43_14455, A0A4V2ZX27)
  GTP + 4 H2O = 2,5-diamino-6-hydroxy-4-(5-phosphoribosylamino)-pyrimidine + formate + 2 phosphate + 3 H(+) [RHEA:23704]
Step 2 of 4: diaminohydroxyphosphoribosylaminopyrimidine deaminase (EC 3.5.4.26); 5-amino-6-(5-phosphoribosylamino)uracil reductase (EC 1.1.1.193). Genes: ribD (E2F43_14505, A0A4V6PIW9)
  2,5-diamino-6-hydroxy-4-(5-phosphoribosylamino)-pyrimidine + H2O + H(+) = 5-amino-6-(5-phospho-D-ribosylamino)uracil + NH4(+) [RHEA:21868]
  5-amino-6-(5-phospho-D-ribitylamino)uracil + NADP(+) = 5-amino-6-(5-phospho-D-ribosylamino)uracil + NADPH + H(+) [RHEA:17845]

Sub-pathway: riboflavin from 2-hydroxy-3-oxobutyl phosphate and 5-amino-6-(D-ribitylamino)uracil
Step 1 of 2: 6,7-dimethyl-8-ribityllumazine synthase (EC 2.5.1.78). Genes: ribE (E2F43_14490, A0A4R5LQG5)
  (2S)-2-hydroxy-3-oxobutyl phosphate + 5-amino-6-(D-ribitylamino)uracil = 6,7-dimethyl-8-(1-D-ribityl)lumazine + phosphate + 2 H2O + H(+) [RHEA:26152]
